Amino acids and related molecules in Pseudonocardia autotrophica DSM 43083
Subsystem of EMBL GEMs Pseudonocardia autotrophica DSM 43083, a genome-scale metabolic model of Pseudonocardia autotrophica DSM 43083. It holds 5 reactions and 4 genes.
The model file names no subsystems; reactions are grouped by the subsystem or pathway that their identifiers have in BiGG, VMH, KEGG or MetaCyc, so a group may be only a fragment of its pathway.

- Reduced glutathione + H2O <-> Cys-Gly + L-Glutamate in the extracellular space. Gamma glutamyltransferase (EC 3.4.19, 3.4.19.13), encoded by WP_073573753.1.
- Carbamoyl phosphate + L Ornithine <-> L-Citrulline + H+ + Phosphate in the cytosol. Ornithine carbamoyltransferase (EC 2.1.3.3), no gene assigned.
- 2-Oxoglutarate + L Ornithine -> L-Glutamate + L-Glutamate 5-semialdehyde in the cytosol. Ornithine transaminase (EC 2.6.1.13), encoded by WP_073576578.1.
- L-Cysteine + H2O -> H+ + Hydrogen sulfide + Ammonium + Pyruvate in the cytosol. Tryptophanase  L cysteine (EC 4.4.1.1, 4.4.1.28, 4.4.1.8), encoded by WP_073577083.1.
- L-Aspartate + 2-keto-4-methylthiobutyrate -> L-Methionine + Oxaloacetate in the cytosol. 2 keto 4 methylthiobutyrate transamination, encoded by WP_073577733.1.

Genes: WP_073573753.1, WP_073576578.1, WP_073577083.1, WP_073577733.1